Pentose and glucuronate interconversions - Thermotoga sp. RQ2
KEGG pathway trq00040
Organism: Thermotoga sp. RQ2 (Prokaryotes > Bacteria > Thermotogota > Thermotoga)
Derived from the reference map by orthology, which does not show that the pathway is active here.
Class: Metabolism > Carbohydrate metabolism

[Glucuronate degradation, glucuronate => pyruvate + glyceraldehyde-3P (module M00061, complete in this genome)]
1) D-Glucuronate <=> D-Fructuronate (R01482, EC 5.3.1.12). Catalysed by glucuronate isomerase: TRQ2_0883.
2) D-Fructuronate <=> D-Mannonate. D-Mannonate + NAD+ <=> D-Fructuronate + NADH + H+ (R02454, EC 1.1.1.57). Catalysed by fructuronate reductase: TRQ2_0879.
3) D-Mannonate <=> 2-Dehydro-3-deoxy-D-gluconate. D-Mannonate <=> 2-Dehydro-3-deoxy-D-gluconate + H2O (R05606, EC 4.2.1.8). Catalysed by mannonate dehydratase: TRQ2_0878.
4) 2-Dehydro-3-deoxy-D-gluconate <=> 2-Dehydro-3-deoxy-6-phospho-D-gluconate. ATP + 2-Dehydro-3-deoxy-D-gluconate <=> ADP + 2-Dehydro-3-deoxy-6-phospho-D-gluconate (R01541, EC 2.7.1.45). Catalysed by 2-dehydro-3-deoxygluconokinase: TRQ2_0880.
5) 2-Dehydro-3-deoxy-6-phospho-D-gluconate <=> Pyruvate + D-Glyceraldehyde 3-phosphate. 2-Dehydro-3-deoxy-6-phospho-D-gluconate <=> D-Glyceraldehyde 3-phosphate + Pyruvate (R05605, EC 4.1.2.14). Catalysed by 2-dehydro-3-deoxyphosphogluconate aldolase / (4S)-4-hydroxy-2-oxoglutarate aldolase: TRQ2_0881.

[Further reactions]
- D-Xylulose <=> D-Xylulose 5-phosphate. ATP + D-Xylulose <=> ADP + D-Xylulose 5-phosphate (R01639, EC 2.7.1.17). Catalysed by xylulokinase: TRQ2_0831.
- Pectin => Pectate. Pectin + n H2O <=> n Methanol + Pectate (R02362, EC 3.1.1.11). Catalysed by pectinesterase: TRQ2_0501.
- D-Galacturonate <=> D-Tagaturonate (R01983, EC 5.3.1.12). Catalysed by glucuronate isomerase: TRQ2_0883.
- L-Xylulose <=> L-Xylulose 1-phosphate. ATP + L-Xylulose <=> ADP + L-Xylulose 1-phosphate (R01902, EC 2.7.1.5). Catalysed by rhamnulokinase: TRQ2_1744.
- L-Xylulose 1-phosphate <=> Glycerone phosphate + Glycolaldehyde (R01785, EC 4.1.2.19). Catalysed by rhamnulose-1-phosphate aldolase: TRQ2_1745.
- D-Xylose <=> D-Xylulose (R01432, EC 5.3.1.5). Catalysed by xylose isomerase: TRQ2_1162.
- Pectate => 4-(4-Deoxy-alpha-D-gluc-4-enuronosyl)-D-galacturonate. Pectate <=> 4-(4-Deoxy-alpha-D-gluc-4-enuronosyl)-D-galacturonate + Pectate (R02361, EC 4.2.2.2). Catalysed by pectate lyase: TRQ2_0511.
- D-Tagaturonate <=> D-Fructuronate (R11624, EC 5.1.2.7). Catalysed by tagaturonate epimerase: TRQ2_0495.
- D-Ribulose 5-phosphate <=> D-Xylulose 5-phosphate (R01529, EC 5.1.3.1). Catalysed by ribulose-phosphate 3-epimerase: TRQ2_1116.
- D-Arabinose <=> D-Ribulose (R01577, EC 5.3.1.3). Catalysed by L-fucose/D-arabinose isomerase: TRQ2_0624.
- D-Ribulose <=> D-Ribulose 5-phosphate. ATP + D-Ribulose <=> ADP + D-Ribulose 5-phosphate (R01526, EC 2.7.1.16). Catalysed by ribulokinase: TRQ2_0653.
- L-Arabinose <=> L-Ribulose (R01761, EC 5.3.1.4). Catalysed by L-arabinose isomerase: TRQ2_0672.
- L-Ribulose <=> L-Ribulose 5-phosphate. ATP + L-Ribulose <=> ADP + L-Ribulose 5-phosphate (R02439, EC 2.7.1.16). Catalysed by ribulokinase: TRQ2_0653.
- L-Ribulose 5-phosphate <=> D-Xylulose 5-phosphate (R05850, EC 5.1.3.4). Catalysed by L-ribulose-5-phosphate 4-epimerase: TRQ2_0654.

[Modules complete in this genome]
- Glucuronate degradation, glucuronate => pyruvate + glyceraldehyde-3P (M00061)
